Organism: Erigeron canadensis
Source: MapMan bin assignment (PLAZA 5.0)

Genes assigned to this bin (2):
- ECA240G4010
- ECA233G2849

MapMan bin: RNA biosynthesis > RNA polymerase II-dependent transcription > upstream transcription pausing > regulatory protein (BDR)
Identifier: 15.3.7.1
Parent bin: RNA biosynthesis > RNA polymerase II-dependent transcription > upstream transcription pausing
